Sulfur metabolism in Faecalicatena fissicatena KCTC 15010
Subsystem of EMBL GEMs Faecalicatena fissicatena KCTC 15010, a genome-scale metabolic model of Faecalicatena fissicatena KCTC 15010. It holds 3 reactions and 1 gene.
The model file names no subsystems; reactions are grouped by the subsystem or pathway that their identifiers have in BiGG, VMH, KEGG or MetaCyc, so a group may be only a fragment of its pathway.

1. FMNH2 dependent monooxygenase (FDMOtau)
   Reduced FMN + O2 + Taurine → Aminoacetaldehyde + FMN + H+ + H2O + Sulfite  (cytosol)

2. Aminoacetaldehyde oxidation (ALDD31)
   Aminoacetaldehyde + H2O + Nicotinamide adenine dinucleotide → Glycine + 2 H+ + Nicotinamide adenine dinucleotide - reduced  (cytosol)
   Genes: WP_009005646.1

3. Sulfite reductase (menaquinol) periplasmic (SULR2pp)
   3 Menaquinol 8 [cytosol] + 2 H+ [periplasm] + Sulfite [periplasm] → 3 Menaquinone 8 [cytosol] + 3 H2O [periplasm] + Hydrogen sulfide [periplasm]